Path2Models BMID000000141739: Aflatoxin biosynthesis
Organism: Coprinopsis cinerea (strain Okayama-7 / 130 / ATCC MYA-4618 / FGSC 9003)
1 reaction and 1 gene.
The model assigns no subsystems; reactions are grouped by the KEGG pathway of their KEGG reaction, so a group may be only a fragment of its pathway. Arrows are two-way because the pipeline did not curate directions.

reaction | equation | compartment | EC | gene rule | PMID
Acetyl-CoA:carbon-dioxide ligase (ADP-forming) | H(+) + malonyl-CoA(5-) + ADP + phosphate <=> acetyl-CoA(4-) + ATP + bicarbonate | intracellular | 6.4.1.2 | CC1G_14835 | -